One subsystem of EMBL GEMs Rhizobium favelukesii LPU83, a genome-scale metabolic model of Rhizobium favelukesii LPU83: 3 reactions and 8 genes.
The model file names no subsystems; reactions are grouped by the subsystem or pathway that their identifiers have in BiGG, VMH, KEGG or MetaCyc, so a group may be only a fragment of its pathway.

reaction | equation | compartment | EC | gene rule | PMID
Phenylacetyl-CoA oxygenase/reductase | H2 + O2 + Phenylacetyl-CoA → 1,2-Dihydroxy-1,2-dihydrophenylacetyl-CoA | cytosol | - | (WP_024312708.1 and WP_024317939.1 and WP_024317940.1 and WP_024317941.1 and WP_037071148.1) or (WP_024317937.1 and WP_024317938.1 and WP_024317939.1 and WP_024317940.1 and WP_024317941.1) | -
L-Phenylalanine carboxy-lyase | H+ + L-Phenylalanine → CO2 + Phenethylamine | cytosol | 4.1.1.53 | WP_024317700.1 | -
Phenethylamine oxidase | H2O + O2 + Phenethylamine → Hydrogen peroxide + Ammonium + Phenylacetaldehyde | cytosol | 1.4.3.6 | - | -

Genes: WP_024312708.1, WP_024317939.1, WP_024317940.1, WP_024317941.1, WP_037071148.1, WP_024317937.1, WP_024317938.1, WP_024317700.1

Subsystem: Phenylalanine metabolism